L-methionine biosynthesis via de novo pathway in Glutamicibacter creatinolyticus

Class: Amino-acid biosynthesis. Proteins placed by automatic annotation (unreviewed entries).

Sub-pathway: L-homoserine from L-aspartate
Step 1 of 3: aspartate kinase (EC 2.7.2.4). Genes: ask (GcLGCM259_0267, A0A5B7WS56)
  L-aspartate + ATP = 4-phospho-L-aspartate + ADP [RHEA:23776]
Step 2 of 3: aspartate-semialdehyde dehydrogenase (EC 1.2.1.11). Genes: asd (GcLGCM259_2124, A0A5B7WUX5)
  L-aspartate 4-semialdehyde + phosphate + NADP(+) = 4-phospho-L-aspartate + NADPH + H(+) [RHEA:24284]
Step 3 of 3: homoserine dehydrogenase (EC 1.1.1.3). Genes: hom (GcLGCM259_1033, A0A5B7WS82)
  L-homoserine + NAD(+) = L-aspartate 4-semialdehyde + NADH + H(+) [RHEA:15757]
  L-homoserine + NADP(+) = L-aspartate 4-semialdehyde + NADPH + H(+) [RHEA:15761]

Sub-pathway: O-acetyl-L-homoserine from L-homoserine
Step 1 of 1: homoserine O-acetyltransferase (EC 2.3.1.31). Genes: metXA (GcLGCM259_0716, A0A5B7WQQ8)
  L-homoserine + acetyl-CoA = O-acetyl-L-homoserine + CoA [RHEA:13701]

Not placed at a step:
Other members. Genes: metE (GcLGCM259_0541, A0A5B7WQ98)
